A KEGG organism pathway
Organism: Mycolicibacter terrae (Prokaryotes > Bacteria > Actinomycetota > Mycolicibacter)
Derived from the reference map by orthology, which does not show that the pathway is active here.

Reaction sequence 1 (genes listed for only part of it)
1. GTP => 2,5-Diamino-6-(5-phospho-D-ribosylamino)pyrimidin-4(3H)-one. GTP + 4 H2O <=> Formate + 2,5-Diamino-6-(5-phospho-D-ribosylamino)pyrimidin-4(3H)-one + 2 Orthophosphate (R00425, EC 3.5.4.25). Catalysed by 3,4-dihydroxy 2-butanone 4-phosphate synthase / GTP cyclohydrolase II: ribA (4434518_02203).
2. 2,5-Diamino-6-(5-phospho-D-ribosylamino)pyrimidin-4(3H)-one => 5-Amino-6-(5'-phosphoribosylamino)uracil. 2,5-Diamino-6-(5-phospho-D-ribosylamino)pyrimidin-4(3H)-one + H2O <=> 5-Amino-6-(5'-phosphoribosylamino)uracil + Ammonia (R03459, EC 3.5.4.26). Catalysed by diaminohydroxyphosphoribosylaminopyrimidine deaminase / 5-amino-6-(5-phosphoribosylamino)uracil reductase: ribG (4434518_02207).
3. 5-Amino-6-(5'-phosphoribosylamino)uracil => 5-Amino-6-(5'-phospho-D-ribitylamino)uracil. 5-Amino-6-(5'-phospho-D-ribitylamino)uracil + NADP+ <=> 5-Amino-6-(5'-phosphoribosylamino)uracil + NADPH + H+ (R03458, EC 1.1.1.193). Catalysed by diaminohydroxyphosphoribosylaminopyrimidine deaminase / 5-amino-6-(5-phosphoribosylamino)uracil reductase: ribG.
4. 5-Amino-6-(5'-phospho-D-ribitylamino)uracil => 5-Amino-6-(1-D-ribitylamino)uracil. Reaction R07280. No gene is listed for this step.
5. New starting compound: D-Ribulose 5-phosphate => L-3,4-Dihydroxybutan-2-one 4-phosphate. D-Ribulose 5-phosphate <=> L-3,4-Dihydroxybutan-2-one 4-phosphate + Formate (R07281, EC 4.1.99.12). Catalysed by 3,4-dihydroxy 2-butanone 4-phosphate synthase / GTP cyclohydrolase II: ribA.
6. 5-Amino-6-(1-D-ribitylamino)uracil + L-3,4-Dihydroxybutan-2-one 4-phosphate => 6,7-Dimethyl-8-(D-ribityl)lumazine. 5-Amino-6-(1-D-ribitylamino)uracil + L-3,4-Dihydroxybutan-2-one 4-phosphate <=> 6,7-Dimethyl-8-(D-ribityl)lumazine + 2 H2O + Orthophosphate (R04457, EC 2.5.1.78). Catalysed by 6,7-dimethyl-8-ribityllumazine synthase: ribH (4434518_02202).
7. 6,7-Dimethyl-8-(D-ribityl)lumazine => Riboflavin. 2 6,7-Dimethyl-8-(D-ribityl)lumazine <=> Riboflavin + 5-Amino-6-(1-D-ribitylamino)uracil (R00066, EC 2.5.1.9). Catalysed by riboflavin synthase: ribC (4434518_02204).
8. Riboflavin => FMN. ATP + Riboflavin <=> ADP + FMN (R00549, EC 2.7.1.26). Catalysed by riboflavin kinase / FMN adenylyltransferase: ribF (4434518_02491).
9. FMN => FAD. ATP + FMN <=> Diphosphate + FAD (R00161, EC 2.7.7.2). Catalysed by riboflavin kinase / FMN adenylyltransferase: ribF.

Further reactions
* Reduced FMN => Dimethylbenzimidazole. Reduced FMN + Oxygen <=> Dimethylbenzimidazole + D-Erythrose 4-phosphate + H2O (R09083, EC 1.13.11.79). Catalysed by 5,6-dimethylbenzimidazole synthase: drgA (4434518_00283).
* Dimethylallyl phosphate + Reduced FMN => Prenylated FMNH2. Dimethylallyl phosphate + Reduced FMN <=> Prenylated FMNH2 + Orthophosphate (R11225, EC 2.5.1.129). Catalysed by flavin prenyltransferase: bsdB (4434518_02985).
* FMN => Reduced FMN. Reduced FMN + NADP+ <=> FMN + NADPH + H+ (R05706, EC 1.5.1.38). Catalysed by FMN reductase: ssuE (4434518_00198).

The pathway described above: Riboflavin metabolism - Mycolicibacter terrae
KEGG pathway mter00740
Class: Metabolism > Metabolism of cofactors and vitamins
